One subsystem of 1578165.6 (emmamglass/ProbioticsAndWomensHealth), a genome-scale metabolic model of Mycobacteroides saopaulense: 16 reactions and 34 genes.
The model file names no subsystems; reactions are grouped by the subsystem or pathway that their identifiers have in BiGG, VMH, KEGG or MetaCyc, so a group may be only a fragment of its pathway.
Identifiers like sacs:SUSAZ_05460 are KEGG genes, often of other species, which seem to stand in for this genome's matching genes.

1. 2-Hydroxy-4-oxobutane-1,2,4-tricarboxylate 2,3-hydro-lyase, EC 4.2.1.83
   4-Carboxy-4-hydroxy-2-oxoadipate <=> 4-Oxalomesaconate + H2O  (cytosol)
   Genes: sacs:SUSAZ_05460 or sli:Slin_4022 or mgo:AFA91_01510

2. 3-hydroxybenzoate,NADH:oxygen oxidoreductase (6-hydroxylating), EC 1.14.13.24
   3-Hydroxybenzoate + NADH + O2 + H+ => Gentisate + H2O + NAD  (cytosol)
   Genes: msao:MYCSP_01255

3. (S)-3-Hydroxybutanoyl-CoA:NADP+ oxidoreductase, EC 1.1.1.157
   NADPH + H+ + Acetoacetyl-CoA <=> NADP + (S)-3-Hydroxybutyryl-CoA  (cytosol)
   Genes: msao:MYCSP_19115

4. 4-Hydroxy-4-Methyl-2-Oxoglutarate Pyruvate-Lyase (Pyruvate-Forming), EC 4.1.3.17
   Parapyruvate <=> 2 Pyruvate  (cytosol)
   Genes: mll:B1R94_23490

5. 4-Carboxy-4-Hydroxy-2-Oxoadipate Oxaloacetate-Lyase (Pyruvate-Forming), EC 4.1.3.17
   4-Carboxy-4-hydroxy-2-oxoadipate <=> Pyruvate + Oxaloacetate  (cytosol)
   Genes: mll:B1R94_23490

6. rxn03864, EC 1.1.1.-
   2-Hydroxycyclohexane-1-carboxyl-CoA + NAD => 2-Oxocyclohexane-1-carbonyl-CoA + NADH + H+  (cytosol)
   Genes: mche:BB28_06810 or msd:MYSTI_04826 or msal:DSM43276_01244

7. 4-Carboxymuconolactone carboxy-lyase, EC 4.1.1.44
   4-Carboxymuconolactone + H+ => CO2 + 3-oxoadipate-enol-lactone  (cytosol)
   Genes: msao:MYCSP_05395 or rgu:A4W93_05510 or fri:FraEuI1c_1392 or ddr:Deide_1p01340 or fre:Franean1_4779

8. 4-Carboxymethylbut-3-en-4-olide enol-lactonohydrolase, EC 3.1.1.24
   3-oxoadipate-enol-lactone + H2O <=> 3-Oxoadipate + H+  (cytosol)
   Genes: mfla:GO485_27250 or pdx:Psed_5053 or sbh:SBI_09192 or snz:DC008_32180 or pall:UYA_06145 or micb:MicB006_1751 or ddr:Deide_1p01340 or msao:MYCSP_01520 or nde:NIDE3554

9. 3-hydroxypimeloyl-CoA:NAD+ oxidoreductase, EC 1.1.1.259
   3-Hydroxypimelyl-CoA + NAD <=> 3-Ketopimelyl-CoA + NADH + H+  (cytosol)
   Genes: msao:MYCSP_03540

10. dicarboxylate 3oxoacyl-coa thiolase (c7:0), EC 2.3.1.-
   3-Ketopimelyl-CoA + CoA <=> Glutaryl-CoA + Acetyl-CoA  (cytosol)
   Genes: msao:MYCSP_15905 or msao:MYCSP_03840 or msao:MYCSP_04240 or msao:MYCSP_01660 or msao:MYCSP_08075

11. Catechol:oxygen 2,3-oxidoreductase(decyclizing), EC 1.13.11.2
   Catechol + O2 => 2-Hydroxymuconic semialdehyde + H+  (cytosol)
   Genes: huw:FPZ11_14535

12. 2-Hydroxymuconate-Semialdehyde Formylhydrolase, EC 3.7.1.9
   2-Hydroxymuconic semialdehyde + H2O => Formate + H+ + Oxopent-4-enoate  (cytosol)
   Genes: hch:HCH_03715 or asj:AsACE_CH00356

13. 2,3-dihydroxybenzenesulfonate 2,3-dioxygenase, EC 1.13.11.2
   3-Sulfocatechol + H2O + O2 => 2 H+ + Sulfite + 2-Hydroxymuconate  (cytosol)
   Genes: huw:FPZ11_14535

14. 4-oxalocrotonate tautomerase, EC 5.3.2.-, 5.3.2.6
   2-Hydroxymuconate <=> 4-Oxalocrotonate  (cytosol)
   Genes: kbs:EPA93_05970

15. 2-Carboxy-2,5-dihydro-5-oxofuran-2-acetate lyase (decyclizing), EC 5.5.1.2
   4-Carboxymuconolactone => 3-Carboxy-cis,cis-muconate + H+  (cytosol)
   Genes: msao:MYCSP_01265

16. pimeloyl-CoA:NAD+ oxidoreductase, EC 1.3.1.62
   NAD + Pimeloyl-CoA <=> 6-Carboxyhex-2-enoyl-CoA + NADH + H+  (cytosol)
   Genes: rme:Rmet_5530

Subsystem: Benzoate degradation